# Redox homeostasis > tocopherol biosynthesis > MPBQ-methyltransferase (VTE3)

Organism: Miscanthus sinensis
Source: MapMan bin assignment (PLAZA 5.0)

Genes assigned to this bin (1):
- Misin15G188100

Identifier: 10.6.4
Parent bin: Redox homeostasis > tocopherol biosynthesis
